Hydrolases: acting on carbon-phosphorus bonds (EC 3.11) in the metabolic network seed_Seed257313_1 of Bordetella pertussis (strain Tohama I / ATCC BAA-589 / NCTC 13251)

- 2-Phosphonoacetaldehyde phosphonohydrolase (rxn00537): phosphonoacetaldehyde + H2O => H(+) + acetaldehyde + phosphate [cytoplasm]. Genes: peg.1990. EC 3.11.1.1
